Lipoprotein biosynthesis (diacylglyceryl transfer) in Propionispira arboris

Class: Protein modification. Proteins placed by automatic annotation (unreviewed entries).

Member: phosphatidylglycerol--prolipoprotein diacylglyceryl transferase (EC 2.5.1.145). Genes: lgt (SAMN05660742_12336, A0A1H7CMF3)
  L-cysteinyl-[prolipoprotein] + a 1,2-diacyl-sn-glycero-3-phospho-(1'-sn-glycerol) = an S-1,2-diacyl-sn-glyceryl-L-cysteinyl-[prolipoprotein] + sn-glycerol 1-phosphate + H(+) [RHEA:56712]
